Pathway: Base excision repair - Saprolegnia parasitica
KEGG pathway spar03410
Organism: Saprolegnia parasitica (Eukaryotes > Protists > Stramenopiles > Oomycetes)
Derived from the reference map by orthology, which does not show that the pathway is active here.
Class: Genetic Information Processing > Replication and repair

[Genes]
- SPRG_05894: hypothetical protein [K03660; EC 3.2.2.-, 4.2.99.18]
- SPRG_01561: hypothetical protein [K10773; EC 3.2.2.-, 4.2.99.18]
- SPRG_03038: hypothetical protein [K10773; EC 3.2.2.-, 4.2.99.18]
- SPRG_03806: hypothetical protein [K03648; EC 3.2.2.27]
- SPRG_10979: hypothetical protein [K03575; EC 3.2.2.31]
- SPRG_01482: hypothetical protein [K20813; EC 3.2.2.29]
- SPRG_10327: hypothetical protein [K10771; EC 3.1.11.2]
- SPRG_11939: hypothetical protein [K08073; EC 3.1.3.32, 2.7.1.78]
- SPRG_19221: hypothetical protein [K10862; EC 3.1.4.-]
- SPRG_19502: hypothetical protein [K02330; EC 2.7.7.7, 4.2.99.-]
- SPRG_07053: hypothetical protein [K03512; EC 2.7.7.7, 4.2.99.-]
- SPRG_20730: hypothetical protein [K10798; EC 2.4.2.-]
- SPRG_14311: hypothetical protein [K07759; EC 3.2.1.143]
- SPRG_06657: hypothetical protein [K10863; EC 3.6.1.70, 3.6.1.71, 3.6.1.72]
- SPRG_06266: hypothetical protein [K02327; EC 2.7.7.7]
- SPRG_21311: hypothetical protein [K02328]
- SPRG_21507: hypothetical protein [K02328]
- SPRG_04041: hypothetical protein [K03504]
- SPRG_04353: hypothetical protein [K02324; EC 2.7.7.7]
- SPRG_09753: hypothetical protein [K02325; EC 2.7.7.7]
- SPRG_18408: hypothetical protein [K02325; EC 2.7.7.7]
- SPRG_01401: hypothetical protein [K02326; EC 2.7.7.7]
- SPRG_01445: proliferating cell nuclear antigen [K04802]
- SPRG_11725: hypothetical protein [K10754]
- SPRG_04625: replication factor C subunit 2 [K10755]
- SPRG_11947: hypothetical protein [K10755]
- SPRG_21645: hypothetical protein [K10755]
- SPRG_04997: hypothetical protein [K10756]
- SPRG_07604: hypothetical protein [K10756]
- SPRG_04596: hypothetical protein [K04799; EC 3.1.-.-]
- SPRG_08136: hypothetical protein [K02335; EC 2.7.7.7]
